L-glutamine biosynthesis I

Organism: Zostera marina
Source: ZmarinaCyc enzyme list, placed on PMN pathways by enzyme name (computationally predicted pathway/genome database)

Identifier: GLNSYN-PWY
Synonyms: L-glutamine - L-glutamate pathway
Pathway class: Ammonia Assimilation; L-glutamine Biosynthesis
Part of: ammonia assimilation cycle I
Linked pathways: L-glutamate -> L-glutamate Biosynthesis
Evidence in the reference record: experimental

Summary (from the reference record of this pathway):
In addition to be a building block for protein synthesis, glutamine, along with glutamate, asparagine, and aspartate are used to transport nitrogen through out the plant, and they represent 70% total free amino acids in Arabidopsis. Nitrogen is first assimilated from the soil into glutamine and glutamate via glutamine synthetase and glutamate synthase, and later into aspartate and asparagine via aspartate aminotransferase and asparagine synthetase. Plants have two types of glutamine synthetase isoenzymes: one located in the cytosol (GS1) and the other in the chloroplast (GS2). The Arabidopsis GS1 is encoded by a small family of five genes, whereas GS2 is encoded by a single gene. GS1 is the major form of glutamine synthetase detected in the root. In leaves, both GS1 and GS2 are abundant. GS1 is induced by sucrose. GS2 is induced by light (indeed phytochrome) and sucrose. The sucrose-inductions of GS1 and GS2 are at both mRNA and enzyme activity levels. In contrast, amino acids (aspartate, asparagine, glutamate and glutamine) were shown to have an antagonistic effect on the sucrose-induction of GS1 and GS2. Thus, the metabolic regulation of GS1 and GS2 in plant is controlled by the relative ratio of carbon versus nitrogen[PMID 10482686].

Steps:
1. ammonium + L-glutamate + ATP => H+ + L-glutamine + ADP + phosphate (EC 6.3.1.2; GLUTAMINESYN-RXN)
   enzyme: glutamine synthetase, encoded by Zosma03g21040, Zosma05g20680, Zosma04g11010, Zosma03g31820, Zosma06g09270, Zosma04g17920, Zosma06g19510, Zosma883g00020, Zosma06g20650, Zosma04g21920, Zosma04g21930, Zosma04g21940, Zosma03g35740

Genes (13): Zosma03g21040, Zosma05g20680, Zosma04g11010, Zosma03g31820, Zosma06g09270, Zosma04g17920, Zosma06g19510, Zosma883g00020, Zosma06g20650, Zosma04g21920, Zosma04g21930, Zosma04g21940, Zosma03g35740
